Folate biosynthesis in Pyrobaculum calidifontis (strain JCM 11548 / VA1)
Subsystem of Path2Models BMID000000140479, a genome-scale metabolic model of Pyrobaculum calidifontis (strain JCM 11548 / VA1). It holds 12 reactions and 9 genes.
The model assigns no subsystems; reactions are grouped by the KEGG pathway of their KEGG reaction, so a group may be only a fragment of its pathway. Arrows are two-way because the pipeline did not curate directions.

- H(+) + H2O + 7,8-dihydroneopterin 3'-triphosphate(4-) ⇌ 2,5-Diamino-6-(5'-triphosphoryl-3',4'-trihydroxy-2'-oxopentyl)- amino-4-oxopyrimidine in the intracellular. 2-Amino-4-hydroxy-6-(erythro-1,2,3-trihydroxypropyl) dihydropteridine triphosphate hydrolase (EC 3.5.4.16), encoded by folE.
- H(+) + triaminopyrimidine triphosphate ⇌ 2,5-Diamino-6-(5'-triphosphoryl-3',4'-trihydroxy-2'-oxopentyl)- amino-4-oxopyrimidine in the intracellular. 2,5-Diaminopyrimidine nucleoside triphosphate mutase (EC 3.5.4.16), encoded by folE.
- H(+) + H2O + GTP ⇌ Formamidopyrimidine nucleoside triphosphate in the intracellular. GTP 8,9-hydrolase (EC 3.5.4.16), encoded by folE.
- H2O + Formamidopyrimidine nucleoside triphosphate ⇌ 2 H(+) + formate + triaminopyrimidine triphosphate in the intracellular. formamidopyrimidine nucleoside triphosphate amidohydrolase (EC 3.5.4.16), encoded by folE.
- H2O + GTP ⇌ diphosphate(3-) + cyclic pyranopterin monophosphate hydrate in the intracellular. GTP 8,9-lyase (cyclic pyranopterin monophosphate-forming) (EC 4.1.99.18), encoded by PCAL_RS00075 or moaA.
- cyclic pyranopterin monophosphate hydrate + 2 a sulfur acceptor ⇌ Molybdopterin in the intracellular. R09395, encoded by PCAL_RS00815 or PCAL_RS05640 or PCAL_RS11325.
- 2-Amino-4-hydroxy-6-hydroxymethyl-7,8-dihydropteridine diphosphate + 4-aminobenzoate ⇌ diphosphate(3-) + 7,8-dihydropteroate in the intracellular. 2-amino-4-hydroxy-6-hydroxymethyl-7,8-dihydropteridine-diphosphate:4-aminobenzoate 2-amino-4-hydroxydihydropteridine-6-methenyltransferase (EC 2.5.1.15), encoded by PCAL_RS06155 or MetaCyc_GIX2_1191_MONOMER.
- H2O + 7,8-dihydropteroate ⇌ 4-aminobenzoate + 2-amino-6-(hydroxymethyl)-7,8-dihydropteridin-4-ol in the intracellular. 2-amino-4-hydroxy-6-hydroxymethyl-7,8-dihydropteridine:4-aminobenzoate 2-amino-4-hydroxydihydropteridine-6-methenyltransferase (EC 2.5.1.15), encoded by PCAL_RS06155.
- 7,8-dihydroneopterin ⇌ glycolaldehyde + 2-amino-6-(hydroxymethyl)-7,8-dihydropteridin-4-ol in the intracellular. 2-amino-4-hydroxy-6-(D-erythro-1,2,3-trihydroxypropyl)-7,8-dihydropteridine glycolaldehyde-lyase (EC 4.1.2.25), no gene assigned.
- H(+) + 2-Amino-4-hydroxy-6-hydroxymethyl-7,8-dihydropteridine diphosphate + AMP ⇌ ATP + 2-amino-6-(hydroxymethyl)-7,8-dihydropteridin-4-ol in the intracellular. ATP:2-amino-4-hydroxy-6-hydroxymethyl-7,8-dihydropteridine 6'-pyrophosphotransferase (EC 2.7.6.3), no gene assigned.
- H(+) + H2O + 7-cyano-7-deazaguanine + ADP + phosphate ⇌ NH4(+) + ATP + 7-carboxy-7-deazaguanine in the intracellular. 7-carboxy-7-carbaguanine:ammonia ligase (ADP-forming) (EC 6.3.4.20), encoded by PCAL_RS01095.
- phosphate + 7,8-dihydroneopterin ⇌ 7,8-dihydroneopterin 3'-phosphate(2-) + H2O in the intracellular. R04621 (EC 3.6.1.-), no gene assigned.